Organism: Punica granatum
Source: MapMan bin assignment (PLAZA 5.0)

Genes assigned to this bin (3):
- PGR102G0547
- PGR044G2336
- PGR083G0022

MapMan bin: Chromatin organisation > DNA methylation > RNA-directed DNA methylation (RdDM) pathway > RNA polymerase-IV-positioning factor (SHH)
Identifier: 12.5.1.7
Parent bin: Chromatin organisation > DNA methylation > RNA-directed DNA methylation (RdDM) pathway
